L-threonine biosynthesis in Pontibacillus marinus BH030004 = DSM 16465

Class: Amino-acid biosynthesis. Proteins placed by automatic annotation (unreviewed entries).

Sub-pathway: L-threonine from L-aspartate
Step 1 of 5: aspartate kinase (EC 2.7.2.4). Genes: N783_05035 (A0A0A5HI03), N783_16975 (A0A0A5I3S3)
  L-aspartate + ATP = 4-phospho-L-aspartate + ADP [RHEA:23776]
Step 2 of 5: aspartate-semialdehyde dehydrogenase (EC 1.2.1.11). Genes: asd (N783_05040, A0A0A5FW83)
  L-aspartate 4-semialdehyde + phosphate + NADP(+) = 4-phospho-L-aspartate + NADPH + H(+) [RHEA:24284]
Step 3 of 5: homoserine dehydrogenase (EC 1.1.1.3). Genes: N783_01355 (A0A0A5GAG3)
  L-homoserine + NADP(+) = L-aspartate 4-semialdehyde + NADPH + H(+) [RHEA:15761]
Step 4 of 5: homoserine kinase (EC 2.7.1.39). Genes: thrB (N783_01345, A0A0A5GDU7)
  L-homoserine + ATP = O-phospho-L-homoserine + ADP + H(+) [RHEA:13985]
Step 5 of 5: threonine synthase (EC 4.2.3.1). Genes: N783_01350 (A0A0A5GGC5)
  O-phospho-L-homoserine + H2O = L-threonine + phosphate [RHEA:10840]
